Organism: Ectothiorhodospira marina. Proteins placed by automatic annotation (unreviewed entries).

Sub-pathway: IMP from 5-formamido-1-(5-phospho-D-ribosyl)imidazole-4-carboxamide
Step 1 of 1: IMP cyclohydrolase (EC 3.5.4.10); phosphoribosylaminoimidazolecarboxamide formyltransferase (EC 2.1.2.3). Genes: purH (SAMN05444515_10758, A0A1H7L912)
  IMP + H2O = 5-formamido-1-(5-phospho-D-ribosyl)imidazole-4-carboxamide [RHEA:18445]
  (6R)-10-formyltetrahydrofolate + 5-amino-1-(5-phospho-beta-D-ribosyl)imidazole-4-carboxamide = 5-formamido-1-(5-phospho-D-ribosyl)imidazole-4-carboxamide + (6S)-5,6,7,8-tetrahydrofolate [RHEA:22192]

Sub-pathway: N(1)-(5-phospho-D-ribosyl)glycinamide from 5-phospho-alpha-D-ribose 1-diphosphate
Step 1 of 2: amidophosphoribosyltransferase (EC 2.4.2.14). Genes: purF (SAMN05444515_111100, A0A1H7NDP2)
  5-phospho-beta-D-ribosylamine + L-glutamate + diphosphate = 5-phospho-alpha-D-ribose 1-diphosphate + L-glutamine + H2O [RHEA:14905]
Step 2 of 2: phosphoribosylamine--glycine ligase (EC 6.3.4.13). Genes: purD (SAMN05444515_10757, A0A1H7LA88)
  5-phospho-beta-D-ribosylamine + glycine + ATP = N(1)-(5-phospho-beta-D-ribosyl)glycinamide + ADP + phosphate + H(+) [RHEA:17453]

Sub-pathway: N(2)-formyl-N(1)-(5-phospho-D-ribosyl)glycinamide from N(1)-(5-phospho-D-ribosyl)glycinamide (10-formyl THF route)
Step 1 of 1: phosphoribosylglycinamide formyltransferase 1 (EC 2.1.2.2). Genes: purN (SAMN05444515_10725, A0A1H7L5L8)
  N(1)-(5-phospho-beta-D-ribosyl)glycinamide + (6R)-10-formyltetrahydrofolate = N(2)-formyl-N(1)-(5-phospho-beta-D-ribosyl)glycinamide + (6S)-5,6,7,8-tetrahydrofolate + H(+) [RHEA:15053]

Sub-pathway: 5-amino-1-(5-phospho-D-ribosyl)imidazole from N(2)-formyl-N(1)-(5-phospho-D-ribosyl)glycinamide
Step 1 of 2: phosphoribosylformylglycinamidine synthase (EC 6.3.5.3). Genes: purL (SAMN05444515_101350, A0A1H7FUW5)
  N(2)-formyl-N(1)-(5-phospho-beta-D-ribosyl)glycinamide + L-glutamine + ATP + H2O = 2-formamido-N(1)-(5-O-phospho-beta-D-ribosyl)acetamidine + L-glutamate + ADP + phosphate + H(+) [RHEA:17129]
Step 2 of 2: phosphoribosylformylglycinamidine cyclo-ligase (EC 6.3.3.1). Genes: purM (SAMN05444515_10726, A0A1H7L755)
  2-formamido-N(1)-(5-O-phospho-beta-D-ribosyl)acetamidine + ATP = 5-amino-1-(5-phospho-beta-D-ribosyl)imidazole + ADP + phosphate + H(+) [RHEA:23032]

Sub-pathway: 5-amino-1-(5-phospho-D-ribosyl)imidazole-4-carboxylate from 5-amino-1-(5-phospho-D-ribosyl)imidazole (N5-CAIR route)
Step 1 of 2: 5-(carboxyamino)imidazole ribonucleotide synthase (EC 6.3.4.18). Genes: purK (SAMN05444515_105133, A0A1H7K769)
  5-amino-1-(5-phospho-beta-D-ribosyl)imidazole + hydrogencarbonate + ATP = 5-carboxyamino-1-(5-phospho-D-ribosyl)imidazole + ADP + phosphate + 2 H(+) [RHEA:19317]
Step 2 of 2: 5-(carboxyamino)imidazole ribonucleotide mutase (EC 5.4.99.18). Genes: purE (SAMN05444515_105132, A0A1H7K5J6)
  5-carboxyamino-1-(5-phospho-D-ribosyl)imidazole + H(+) = 5-amino-1-(5-phospho-D-ribosyl)imidazole-4-carboxylate [RHEA:13193]

Sub-pathway: 5-amino-1-(5-phospho-D-ribosyl)imidazole-4-carboxamide from 5-amino-1-(5-phospho-D-ribosyl)imidazole-4-carboxylate
Step 1 of 2: phosphoribosylaminoimidazolesuccinocarboxamide synthase (EC 6.3.2.6). Genes: purC (SAMN05444515_105131, A0A1H7K450)
  5-amino-1-(5-phospho-D-ribosyl)imidazole-4-carboxylate + L-aspartate + ATP = (2S)-2-[5-amino-1-(5-phospho-beta-D-ribosyl)imidazole-4-carboxamido]succinate + ADP + phosphate + 2 H(+) [RHEA:22628]
Step 2 of 2: adenylosuccinate lyase (EC 4.3.2.2). Genes: SAMN05444515_12041 (A0A1H7R394)
  N(6)-(1,2-dicarboxyethyl)-AMP = fumarate + AMP [RHEA:16853]
  (2S)-2-[5-amino-1-(5-phospho-beta-D-ribosyl)imidazole-4-carboxamido]succinate = 5-amino-1-(5-phospho-beta-D-ribosyl)imidazole-4-carboxamide + fumarate [RHEA:23920]

Pathway: IMP biosynthesis via de novo pathway (purine metabolism) in Ectothiorhodospira marina.
